Organism: Amanita thiersii Skay4041. Proteins placed by automatic annotation (unreviewed entries).

Sub-pathway: acetoacetyl-CoA from succinyl-CoA
Step 1 of 1: 3-oxoacid CoA-transferase (EC 2.8.3.5). Genes: AMATHDRAFT_173559 (A0A2A9NXC7)
  a 3-oxo acid + succinyl-CoA = a 3-oxoacyl-CoA + succinate [RHEA:24564]

Pathway: succinyl-CoA degradation (ketone metabolism) in Amanita thiersii Skay4041.
